Coenzyme A biosynthesis in Flavobacterium subsaxonicum WB 4.1-42 = DSM 21790

Class: Cofactor biosynthesis. Proteins placed by automatic annotation (unreviewed entries).

Sub-pathway: CoA from (R)-pantothenate
Step 1 of 5: pantothenate kinase (EC 2.7.1.33). Genes: coaX (Q766_04040, A0A0A2N0X8)
  (R)-pantothenate + ATP = (R)-4'-phosphopantothenate + ADP + H(+) [RHEA:16373]
Step 3 of 5: phosphopantothenoylcysteine decarboxylase (EC 4.1.1.36); phosphopantothenate--cysteine ligase (CTP) (EC 6.3.2.5). Genes: coaBC (Q766_11980, A0A0A2MLM0)
  N-[(R)-4-phosphopantothenoyl]-L-cysteine + H(+) = (R)-4'-phosphopantetheine + CO2 [RHEA:16793]
  (R)-4'-phosphopantothenate + L-cysteine + CTP = N-[(R)-4-phosphopantothenoyl]-L-cysteine + CMP + diphosphate + H(+) [RHEA:19397]
Step 4 of 5: pantetheine-phosphate adenylyltransferase (EC 2.7.7.3). Genes: coaD (Q766_20670, A0A0A2MRS0)
  (R)-4'-phosphopantetheine + ATP + H(+) = 3'-dephospho-CoA + diphosphate [RHEA:19801]
Step 5 of 5: dephospho-CoA kinase (EC 2.7.1.24). Genes: coaE (Q766_15770, A0A0A2MK72)
  3'-dephospho-CoA + ATP = ADP + CoA + H(+) [RHEA:18245]
